Folate biosynthesis - Methylomonas koyamae
KEGG pathway mko00790
Organism: Methylomonas koyamae (Prokaryotes > Bacteria > other Gammaproteobacteria > Methylomonas)
Projected from a reference pathway through KEGG orthologs, so not all of it need apply to this organism.
Class: Metabolism > Metabolism of cofactors and vitamins

Tetrahydrofolate biosynthesis, GTP => THF (module M00126, complete in this genome):
(1) GTP => Formamidopyrimidine nucleoside triphosphate. GTP + H2O <=> Formamidopyrimidine nucleoside triphosphate (R00428, EC 3.5.4.16). Catalysed by GTP cyclohydrolase IA: MKLM6_1354.
(2) Formamidopyrimidine nucleoside triphosphate => 2,5-Diaminopyrimidine nucleoside triphosphate. Formamidopyrimidine nucleoside triphosphate + H2O <=> 2,5-Diaminopyrimidine nucleoside triphosphate + Formate (R05046, EC 3.5.4.16). Catalysed by GTP cyclohydrolase IA: MKLM6_1354.
(3) 2,5-Diaminopyrimidine nucleoside triphosphate <=> 2,5-Diamino-6-(5'-triphosphoryl-3',4'-trihydroxy-2'-oxopentyl)-amino-4-oxopyrimidine (R05048, EC 3.5.4.16). Catalysed by GTP cyclohydrolase IA: MKLM6_1354.
(4) 2,5-Diamino-6-(5'-triphosphoryl-3',4'-trihydroxy-2'-oxopentyl)-amino-4-oxopyrimidine => 7,8-Dihydroneopterin 3'-triphosphate. 7,8-Dihydroneopterin 3'-triphosphate + H2O <=> 2,5-Diamino-6-(5'-triphosphoryl-3',4'-trihydroxy-2'-oxopentyl)-amino-4-oxopyrimidine (R04639, EC 3.5.4.16). Catalysed by GTP cyclohydrolase IA: MKLM6_1354.
(5) 7,8-Dihydroneopterin 3'-triphosphate => Dihydroneopterin phosphate. Reaction R04638. No gene is listed for this step.
(6) Dihydroneopterin phosphate => 7,8-Dihydroneopterin. Reaction R04621. No gene is listed for this step.
- Alternative to steps 5-6: 7,8-Dihydroneopterin 3'-triphosphate => 7,8-Dihydroneopterin. 7,8-Dihydroneopterin 3'-triphosphate + 3 H2O <=> 7,8-Dihydroneopterin + 3 Orthophosphate (R04620, EC 3.1.3.1). Catalysed by alkaline phosphatase: MKLM6_3454; alkaline phosphatase D: MKLM6_2363, MKLM6_3585.
(7) 7,8-Dihydroneopterin => 6-(Hydroxymethyl)-7,8-dihydropterin. 7,8-Dihydroneopterin <=> Glycolaldehyde + 6-(Hydroxymethyl)-7,8-dihydropterin (R03504, EC 4.1.2.25). Catalysed by 7,8-dihydroneopterin aldolase/epimerase/oxygenase: MKLM6_0599.
(8) 6-(Hydroxymethyl)-7,8-dihydropterin => 6-Hydroxymethyl-7,8-dihydropterin diphosphate. ATP + 6-(Hydroxymethyl)-7,8-dihydropterin <=> AMP + 6-Hydroxymethyl-7,8-dihydropterin diphosphate (R03503, EC 2.7.6.3). Catalysed by 2-amino-4-hydroxy-6-hydroxymethyldihydropteridine diphosphokinase: MKLM6_0598, MKLM6_4136.
(9) From the product of step 7: 6-(Hydroxymethyl)-7,8-dihydropterin => Dihydropteroate. 6-(Hydroxymethyl)-7,8-dihydropterin + 4-Aminobenzoate <=> Dihydropteroate + H2O (R03066, EC 2.5.1.15). Catalysed by dihydropteroate synthase: MKLM6_2533.
(10) From the product of step 8: 6-Hydroxymethyl-7,8-dihydropterin diphosphate => Dihydropteroate. 6-Hydroxymethyl-7,8-dihydropterin diphosphate + 4-Aminobenzoate <=> Diphosphate + Dihydropteroate (R03067, EC 2.5.1.15). Catalysed by dihydropteroate synthase: MKLM6_2533.
(11) Dihydropteroate => Dihydrofolate. ATP + Dihydropteroate + L-Glutamate <=> ADP + Orthophosphate + Dihydrofolate (R02237, EC 6.3.2.12, 6.3.2.17). Catalysed by dihydrofolate synthase / folylpolyglutamate synthase: MKLM6_2492.
(12) Dihydrofolate <=> Tetrahydrofolate. Tetrahydrofolate + NAD+ <=> Dihydrofolate + NADH + H+ (R00936, EC 1.5.1.3). Catalysed by dihydrofolate reductase: MKLM6_4240. Alternatively: Tetrahydrofolate + NADP+ <=> Dihydrofolate + NADPH + H+ (R00939, EC 1.5.1.3). Catalysed by dihydrofolate reductase: MKLM6_4240.

PreQ1 biosynthesis, GTP => 7-Aminomethyl-7-deazaguanine (module M00988, complete in this genome):
(1) GTP => Formamidopyrimidine nucleoside triphosphate. Reaction R00428 (MKLM6_1354), as in step 1 of module M00126.
(2) Formamidopyrimidine nucleoside triphosphate => 2,5-Diaminopyrimidine nucleoside triphosphate. Reaction R05046 (MKLM6_1354), as in step 2 of module M00126.
(3) 2,5-Diaminopyrimidine nucleoside triphosphate => 2,5-Diamino-6-(5'-triphosphoryl-3',4'-trihydroxy-2'-oxopentyl)-amino-4-oxopyrimidine. Reaction R05048 (MKLM6_1354), as in step 3 of module M00126.
(4) 2,5-Diamino-6-(5'-triphosphoryl-3',4'-trihydroxy-2'-oxopentyl)-amino-4-oxopyrimidine => 7,8-Dihydroneopterin 3'-triphosphate. Reaction R04639 (MKLM6_1354), as in step 4 of module M00126.
(5) 7,8-Dihydroneopterin 3'-triphosphate => 6-Carboxy-5,6,7,8-tetrahydropterin. 7,8-Dihydroneopterin 3'-triphosphate + H2O <=> 6-Carboxy-5,6,7,8-tetrahydropterin + Acetaldehyde + Triphosphate (R09959, EC 4.1.2.50). Catalysed by 6-pyruvoyltetrahydropterin/6-carboxytetrahydropterin synthase: MKLM6_1597, MKLM6_3073.
(6) 6-Carboxy-5,6,7,8-tetrahydropterin => 7-Carboxy-7-carbaguanine. 6-Carboxy-5,6,7,8-tetrahydropterin <=> 7-Carboxy-7-carbaguanine + Ammonia (R10002, EC 4.3.99.3). Catalysed by 7-carboxy-7-deazaguanine synthase: MKLM6_0777.
(7) 7-Carboxy-7-carbaguanine => 7-Cyano-7-carbaguanine. 2 ATP + Ammonia + 7-Carboxy-7-carbaguanine <=> 2 AMP + 2 Diphosphate + 7-Cyano-7-carbaguanine (R09978, EC 6.3.4.20). Catalysed by 7-cyano-7-deazaguanine synthase: MKLM6_0778.
(8) 7-Cyano-7-carbaguanine => 7-Aminomethyl-7-carbaguanine. 7-Aminomethyl-7-carbaguanine + 2 NADP+ <=> 7-Cyano-7-carbaguanine + 2 NADPH + 2 H+ (R07605, EC 1.7.1.13). Catalysed by 7-cyano-7-deazaguanine reductase: MKLM6_1399.

Molybdenum cofactor biosynthesis, GTP => molybdenum cofactor (module M00880, partly present):
(1) GTP => (8S)-3',8-Cyclo-7,8-dihydroguanosine 5'-triphosphate. GTP + S-Adenosyl-L-methionine + Reduced acceptor <=> (8S)-3',8-Cyclo-7,8-dihydroguanosine 5'-triphosphate + 5'-Deoxyadenosine + L-Methionine + Acceptor (R09394, EC 4.1.99.22). Catalysed by GTP 3',8-cyclase: MKLM6_0498.
(2) (8S)-3',8-Cyclo-7,8-dihydroguanosine 5'-triphosphate => Precursor Z. (8S)-3',8-Cyclo-7,8-dihydroguanosine 5'-triphosphate + H2O <=> Precursor Z + Diphosphate (R11372, EC 4.6.1.17). Catalysed by cyclic pyranopterin monophosphate synthase: MKLM6_0446.
(3) Precursor Z => Molybdopterin. Precursor Z + 2 Thiocarboxy-[sulfur-carrier protein] <=> Molybdopterin + 2 Sulfur-carrier protein (R09395, EC 2.8.1.12). Catalysed by molybdopterin synthase catalytic subunit: MKLM6_0444.
(4) Molybdopterin => Adenylated molybdopterin. Reaction R09726. No gene is listed for this step.
(5) Adenylated molybdopterin => Molybdoenzyme molybdenum cofactor. Adenylated molybdopterin + Molybdate <=> Molybdoenzyme molybdenum cofactor + AMP + H2O (R09735, EC 2.10.1.1). Catalysed by molybdopterin molybdotransferase: MKLM6_2195.

Further reactions:
- GTP => 2,5-Diamino-6-(5-phospho-D-ribosylamino)pyrimidin-4(3H)-one. GTP + 4 H2O <=> Formate + 2,5-Diamino-6-(5-phospho-D-ribosylamino)pyrimidin-4(3H)-one + 2 Orthophosphate (R00425, EC 3.5.4.25). Catalysed by GTP cyclohydrolase II: MKLM6_0118, MKLM6_1600; 3,4-dihydroxy 2-butanone 4-phosphate synthase / GTP cyclohydrolase II: MKLM6_2479.
- 7,8-Dihydroneopterin 3'-triphosphate => 6-Pyruvoyltetrahydropterin. 7,8-Dihydroneopterin 3'-triphosphate <=> 6-Pyruvoyltetrahydropterin + Triphosphate (R04286, EC 4.2.3.12). Catalysed by 6-pyruvoyltetrahydropterin/6-carboxytetrahydropterin synthase: MKLM6_1597, MKLM6_3073.
- 7,8-Dihydroneopterin => 7,8-Dihydroxanthopterin. 7,8-Dihydroneopterin + Oxygen <=> 7,8-Dihydroxanthopterin + Formate + Glycolaldehyde (R11037, EC 1.13.11.81). Catalysed by 7,8-dihydroneopterin aldolase/epimerase/oxygenase: MKLM6_0599.
- 7,8-Dihydroneopterin <=> 7,8-Dihydromonapterin (R11073, EC 5.1.99.8). Catalysed by 7,8-dihydroneopterin aldolase/epimerase/oxygenase: MKLM6_0599.
- Dihydrofolate <=> Folate. Dihydrofolate + NAD+ <=> Folate + NADH + H+ (R02235, EC 1.5.1.3). Catalysed by dihydrofolate reductase: MKLM6_4240.
- Folate => Tetrahydrofolate. Tetrahydrofolate + 2 NAD+ <=> Folate + 2 NADH + 2 H+ (R00937, EC 1.5.1.3). Catalysed by dihydrofolate reductase: MKLM6_4240.
- Tetrahydrofolate <=> THF-L-glutamate. ATP + Tetrahydrofolate + L-Glutamate <=> ADP + Orthophosphate + THF-L-glutamate (R00942, EC 6.3.2.17). Catalysed by dihydrofolate synthase / folylpolyglutamate synthase: MKLM6_2492.
- Folate => Tetrahydrofolate. Tetrahydrofolate + 2 NADP+ <=> Folate + 2 NADPH + 2 H+ (R00940, EC 1.5.1.3). Catalysed by dihydrofolate reductase: MKLM6_4240.
- Dihydrofolate <=> Folate. Dihydrofolate + NADP+ <=> Folate + NADPH + H+ (R02236, EC 1.5.1.3). Catalysed by dihydrofolate reductase: MKLM6_4240.
- 4a-Hydroxytetrahydrobiopterin => Dihydrobiopterin. 4a-Hydroxytetrahydrobiopterin <=> Dihydrobiopterin + H2O (R04734, EC 4.2.1.96). Catalysed by 4a-hydroxytetrahydrobiopterin dehydratase: MKLM6_0660.
- 7,8-Dihydrobiopterin => Tetrahydrobiopterin. Tetrahydrobiopterin + NADP+ <=> 7,8-Dihydrobiopterin + NADPH + H+ (R11765, EC 1.5.1.3, 1.5.1.33). Catalysed by dihydrofolate reductase: MKLM6_4240; pteridine reductase: MKLM6_0597.
- Molybdoenzyme molybdenum cofactor => Guanylyl molybdenum cofactor. Molybdoenzyme molybdenum cofactor + GTP <=> Guanylyl molybdenum cofactor + Diphosphate (R11581, EC 2.7.7.77). Catalysed by molybdenum cofactor guanylyltransferase: MKLM6_1005.
- Molybdoenzyme molybdenum cofactor => Cytidylyl molybdenum cofactor. Molybdoenzyme molybdenum cofactor + CTP <=> Cytidylyl molybdenum cofactor + Diphosphate (R11582, EC 2.7.7.76). Catalysed by molybdenum cofactor cytidylyltransferase: MKLM6_4076.
- Chorismate => 4-Amino-4-deoxychorismate. Chorismate + L-Glutamine <=> 4-Amino-4-deoxychorismate + L-Glutamate (R01716, EC 2.6.1.85). Catalysed by para-aminobenzoate synthetase component I: MKLM6_1785.
- 4-Amino-4-deoxychorismate => 4-Aminobenzoate. 4-Amino-4-deoxychorismate <=> 4-Aminobenzoate + Pyruvate (R05553, EC 4.1.3.38). Catalysed by 4-amino-4-deoxychorismate lyase: MKLM6_1236.
- Biopterin => Tetrahydrobiopterin. Tetrahydrobiopterin + 2 NADP+ <=> Biopterin + 2 NADPH + 2 H+ (R01812, EC 1.5.1.33). Catalysed by pteridine reductase: MKLM6_0597.
- 5,6,7,8-Tetrahydromethanopterin => Tetrahydrosarcinapterin. ATP + 5,6,7,8-Tetrahydromethanopterin + L-Glutamate <=> ADP + Orthophosphate + Tetrahydrosarcinapterin (R09594, EC 6.3.2.33). Catalysed by tetrahydromethanopterin:alpha-L-glutamate ligase: MKLM6_1779.
- 7,8-Dihydromethanopterin => 5,6,7,8-Tetrahydromethanopterin. 5,6,7,8-Tetrahydromethanopterin + Acceptor <=> 7,8-Dihydromethanopterin + Reduced acceptor (R10802, EC 1.5.99.15). Catalysed by dihydromethanopterin reductase (acceptor): MKLM6_1700.
- 5-Phospho-alpha-D-ribose 1-diphosphate + 4-Hydroxybenzoate => 4-(beta-D-Ribofuranosyl)phenol 5'-phosphate. 5-Phospho-alpha-D-ribose 1-diphosphate + 4-Hydroxybenzoate <=> 4-(beta-D-Ribofuranosyl)phenol 5'-phosphate + CO2 + Diphosphate (R11102, EC 2.4.2.54). Catalysed by beta-ribofuranosylaminobenzene 5'-phosphate synthase: MKLM6_2459.
- Biopterin => 7,8-Dihydrobiopterin. 7,8-Dihydrobiopterin + NADP+ <=> Biopterin + NADPH + H+ (R12644, EC 1.5.1.33). Catalysed by pteridine reductase: MKLM6_0597.
- THF-polyglutamate <=> THF-polyglutamate. ATP + THF-polyglutamate(n) + L-Glutamate <=> ADP + Orthophosphate + THF-polyglutamate(n+1) (R04241, EC 6.3.2.17). Catalysed by dihydrofolate synthase / folylpolyglutamate synthase: MKLM6_2492.

Other genes on the map:
- [EC:3.1.3.1]
- MKLM6_0326: molybdopterin biosynthesis protein

Modules complete in this genome:
- Tetrahydrofolate biosynthesis, GTP => THF (M00126)
- PreQ1 biosynthesis, GTP => 7-Aminomethyl-7-deazaguanine (M00988)
